Ether lipid metabolism - Augochlora pura
KEGG pathway apur00565
Organism: Augochlora pura (Eukaryotes > Animals > Insects > Hymenoptera)
Genes are placed on KEGG's reference pathway by orthology. The organism may not use every step.
Only part of this genome's gene assignments is listed here.
Class: Metabolism > Lipid metabolism

Reactions
* 1-(1-Alkenyl)-sn-glycero-3-phosphocholine => sn-Glycero-3-phosphocholine. 1-(1-Alkenyl)-sn-glycero-3-phosphocholine + H2O <=> Aldehyde + sn-Glycero-3-phosphocholine (R02745, EC 3.3.2.2). Catalysed by alkenylglycerophosphocholine hydrolase: 144471933.
* sn-Glycero-3-phosphoethanolamine => 1-(1-Alkenyl)-sn-glycero-3-phosphoethanolamine. 1-(1-Alkenyl)-sn-glycero-3-phosphoethanolamine + H2O <=> Aldehyde + sn-Glycero-3-phosphoethanolamine (R03415, EC 3.3.2.2). Catalysed by alkenylglycerophosphocholine hydrolase: 144471933.
* O-1-Alk-1-enyl-2-acyl-sn-glycero-3-phosphoethanolamine => 1-(1-Alkenyl)-sn-glycero-3-phosphoethanolamine. O-1-Alk-1-enyl-2-acyl-sn-glycero-3-phosphoethanolamine + H2O <=> 1-(1-Alkenyl)-sn-glycero-3-phosphoethanolamine + Carboxylate (R07379, EC 3.1.1.4). Catalysed by secretory phospholipase A2: Gxivspla2 (144468521).
* 1-(1-Alkenyl)-sn-glycero-3-phosphoethanolamine => 1-(1-Alkenyl)-sn-glycero-3-phosphate. 1-(1-Alkenyl)-sn-glycero-3-phosphoethanolamine + H2O <=> 1-(1-Alkenyl)-sn-glycero-3-phosphate + Ethanolamine (R07388, EC 3.1.4.39). Catalysed by lysophospholipase D: 144474192.
* 1-Radyl-2-acyl-sn-glycero-3-phosphocholine => 1-Organyl-2-lyso-sn-glycero-3-phosphocholine. 1-Radyl-2-acyl-sn-glycero-3-phosphocholine + H2O <=> 1-Organyl-2-lyso-sn-glycero-3-phosphocholine + Carboxylate (R07387, EC 3.1.1.4). Catalysed by secretory phospholipase A2: Gxivspla2.
* 2-Acyl-1-alkyl-sn-glycero-3-phosphate => 1-Alkyl-2-acylglycerol. 2-Acyl-1-alkyl-sn-glycero-3-phosphate + H2O <=> 1-Alkyl-2-acylglycerol + Orthophosphate (R04162, EC 3.1.3.4). Catalysed by phospholipid phosphatase: Wun (144473466).
* 1-Alkyl-2-acylglycerophosphoethanolamine => O-1-Alk-1-enyl-2-acyl-sn-glycero-3-phosphoethanolamine. 1-Alkyl-2-acylglycerophosphoethanolamine + 2 Ferrocytochrome b5 + Oxygen + 2 H+ <=> O-1-Alk-1-enyl-2-acyl-sn-glycero-3-phosphoethanolamine + 2 Ferricytochrome b5 + 2 H2O (R04571, EC 1.14.19.77). Catalysed by plasmanylethanolamine desaturase: Kua (144476691).
